L-isoleucine biosynthesis in Duganella sacchari

Class: Amino-acid biosynthesis. Proteins placed by automatic annotation (unreviewed entries).

Sub-pathway: 2-oxobutanoate from L-threonine
Step 1 of 1: threonine ammonia-lyase (EC 4.3.1.19). Genes: ilvA (SAMN05192549_108102, A0A1M7QVE0)
  L-threonine = 2-oxobutanoate + NH4(+) [RHEA:22108]

Sub-pathway: L-isoleucine from 2-oxobutanoate
Step 1 of 4: acetolactate synthase (EC 2.2.1.6). Genes: SAMN05192549_101254 (A0A1M7HQQ6), SAMN05192549_101253 (A0A1M7HR18)
  2 pyruvate + H(+) = (2S)-2-acetolactate + CO2 [RHEA:25249]
Step 2 of 4: ketol-acid reductoisomerase (NADP(+)) (EC 1.1.1.86); ketol-acid reductoisomerase [NAD(P)(+)] (EC 1.1.1.383). Genes: ilvC (SAMN05192549_101252, A0A1M7HQR8)
  (2R)-2,3-dihydroxy-3-methylbutanoate + NADP(+) = (2S)-2-acetolactate + NADPH + H(+) [RHEA:22068]
  (2R,3R)-2,3-dihydroxy-3-methylpentanoate + NADP(+) = (S)-2-ethyl-2-hydroxy-3-oxobutanoate + NADPH + H(+) [RHEA:13493]
Step 3 of 4: dihydroxy-acid dehydratase (EC 4.2.1.9). Genes: ilvD (SAMN05192549_111111, A0A1M7R5S7)
  (2R,3R)-2,3-dihydroxy-3-methylpentanoate = (S)-3-methyl-2-oxopentanoate + H2O [RHEA:27694]
  (2R)-2,3-dihydroxy-3-methylbutanoate = 3-methyl-2-oxobutanoate + H2O [RHEA:24809]
